beta-Alanine metabolism in Yarrowia lipolytica CLIB122
Subsystem of eciYali_batch (ecModels, model), a genome-scale metabolic model of Yarrowia lipolytica CLIB122. It holds 65 reactions and 11 genes.

- H2O + oxygen + N(1)-acetylspermine => hydrogen peroxide + 3-aminopropanal + N(1)-acetylspermidine in the cytoplasm. poylamine oxidase (EC 1.5.3.17), encoded by YALI0B23430g. Reaction curated in iYali4.0
- H2O + oxygen + N(1)-acetylspermidine => hydrogen peroxide + 3-aminopropanal + N-acetylputrescine in the cytoplasm. polyamine oxidase (EC 1.5.3.17), encoded by YALI0B23430g. Reaction curated in iYali4.0
- H2O + NAD + 3-aminopropanal => pmet_y000172 in the cytoplasm. aldehyde dehydrogenase (3-aminopropanal, NAD) (arm), encoded by YALI0C03025g or YALI0D07942g or YALI0E00264g or YALI0F04444g.
- pmet_y000172 + 4.1152e-06 prot_Q6CD79 => beta-alanine + 2 H+ + NADH in the cytoplasm. aldehyde dehydrogenase (3-aminopropanal, NAD) (No1), encoded by YALI0C03025g.
- (R)-pantoate + ATP + beta-alanine + 0.0017361 prot_Q6CFK9 => (R)-pantothenate + AMP + diphosphate + H+ in the cytoplasm. pantothenate synthase (No1), encoded by YALI0B06006g.
- pmet_y000172 + 5.2411e-06 prot_Q6C9V7 => beta-alanine + 2 H+ + NADH in the cytoplasm. aldehyde dehydrogenase (3-aminopropanal, NAD) (No2), encoded by YALI0D07942g.
- pmet_y000172 + 4.1152e-06 prot_Q6C7J6 => beta-alanine + 2 H+ + NADH in the cytoplasm. aldehyde dehydrogenase (3-aminopropanal, NAD) (No3), encoded by YALI0E00264g.
- pmet_y000172 + 5.2411e-06 prot_Q6C2W9 => beta-alanine + 2 H+ + NADH in the cytoplasm. aldehyde dehydrogenase (3-aminopropanal, NAD) (No4), encoded by YALI0F04444g.
- acetaldehyde + H2O + NADP(+) => pmet_y000173 in the cytoplasm. aldehyde dehydrogenase (acetaldehyde, NADP) (arm), encoded by YALI0C03025g or YALI0D07942g or YALI0E00264g or YALI0F04444g.
- 1.41e-05 prot_Q6CD79 + pmet_y000173 => acetate + 2 H+ + NADPH in the cytoplasm. aldehyde dehydrogenase (acetaldehyde, NADP) (No1), encoded by YALI0C03025g.
- 7.7375e-06 prot_Q6C9V7 + pmet_y000173 => acetate + 2 H+ + NADPH in the cytoplasm. aldehyde dehydrogenase (acetaldehyde, NADP) (No2), encoded by YALI0D07942g.
- 1.41e-05 prot_Q6C7J6 + pmet_y000173 => acetate + 2 H+ + NADPH in the cytoplasm. aldehyde dehydrogenase (acetaldehyde, NADP) (No3), encoded by YALI0E00264g.
- 7.7375e-06 prot_Q6C2W9 + pmet_y000173 => acetate + 2 H+ + NADPH in the cytoplasm. aldehyde dehydrogenase (acetaldehyde, NADP) (No4), encoded by YALI0F04444g.
- acetaldehyde + H2O + NAD => pmet_y000174 in the mitochondrion. aldehyde dehydrogenase (acetylaldehyde, NAD) (arm), encoded by YALI0C03025g or YALI0D07942g or YALI0E00264g or YALI0F04444g.
- 1.41e-05 prot_Q6CD79 [cytoplasm] + pmet_y000174 [mitochondrion] => acetate [mitochondrion] + 2 H+ [mitochondrion] + NADH [mitochondrion]. aldehyde dehydrogenase (acetylaldehyde, NAD) (No1), encoded by YALI0C03025g.
- 7.7375e-06 prot_Q6C9V7 [cytoplasm] + pmet_y000174 [mitochondrion] => acetate [mitochondrion] + 2 H+ [mitochondrion] + NADH [mitochondrion]. aldehyde dehydrogenase (acetylaldehyde, NAD) (No2), encoded by YALI0D07942g.
- 1.41e-05 prot_Q6C7J6 [cytoplasm] + pmet_y000174 [mitochondrion] => acetate [mitochondrion] + 2 H+ [mitochondrion] + NADH [mitochondrion]. aldehyde dehydrogenase (acetylaldehyde, NAD) (No3), encoded by YALI0E00264g.
- 7.7375e-06 prot_Q6C2W9 [cytoplasm] + pmet_y000174 [mitochondrion] => acetate [mitochondrion] + 2 H+ [mitochondrion] + NADH [mitochondrion]. aldehyde dehydrogenase (acetylaldehyde, NAD) (No4), encoded by YALI0F04444g.
- acetaldehyde + H2O + NADP(+) => pmet_y000175 in the mitochondrion. aldehyde dehydrogenase (acetylaldehyde, NADP) (arm), encoded by YALI0C03025g or YALI0D07942g or YALI0E00264g or YALI0F04444g.
- 1.41e-05 prot_Q6CD79 [cytoplasm] + pmet_y000175 [mitochondrion] => acetate [mitochondrion] + 2 H+ [mitochondrion] + NADPH [mitochondrion]. aldehyde dehydrogenase (acetylaldehyde, NADP) (No1), encoded by YALI0C03025g.
- 7.7375e-06 prot_Q6C9V7 [cytoplasm] + pmet_y000175 [mitochondrion] => acetate [mitochondrion] + 2 H+ [mitochondrion] + NADPH [mitochondrion]. aldehyde dehydrogenase (acetylaldehyde, NADP) (No2), encoded by YALI0D07942g.
- 1.41e-05 prot_Q6C7J6 [cytoplasm] + pmet_y000175 [mitochondrion] => acetate [mitochondrion] + 2 H+ [mitochondrion] + NADPH [mitochondrion]. aldehyde dehydrogenase (acetylaldehyde, NADP) (No3), encoded by YALI0E00264g.
- 7.7375e-06 prot_Q6C2W9 [cytoplasm] + pmet_y000175 [mitochondrion] => acetate [mitochondrion] + 2 H+ [mitochondrion] + NADPH [mitochondrion]. aldehyde dehydrogenase (acetylaldehyde, NADP) (No4), encoded by YALI0F04444g.
- H2O + indol-3-ylacetaldehyde + NAD => pmet_y000176 in the mitochondrion. aldehyde dehydrogenase (indole-3-acetaldehyde, NAD) (arm), encoded by YALI0C03025g or YALI0D07942g or YALI0E00264g or YALI0F04444g.
- 4.1152e-06 prot_Q6CD79 [cytoplasm] + pmet_y000176 [mitochondrion] => 2 H+ [mitochondrion] + indole-3-acetate [mitochondrion] + NADH [mitochondrion]. aldehyde dehydrogenase (indole-3-acetaldehyde, NAD) (No1), encoded by YALI0C03025g.
- 5.2411e-06 prot_Q6C9V7 [cytoplasm] + pmet_y000176 [mitochondrion] => 2 H+ [mitochondrion] + indole-3-acetate [mitochondrion] + NADH [mitochondrion]. aldehyde dehydrogenase (indole-3-acetaldehyde, NAD) (No2), encoded by YALI0D07942g.
- 4.1152e-06 prot_Q6C7J6 [cytoplasm] + pmet_y000176 [mitochondrion] => 2 H+ [mitochondrion] + indole-3-acetate [mitochondrion] + NADH [mitochondrion]. aldehyde dehydrogenase (indole-3-acetaldehyde, NAD) (No3), encoded by YALI0E00264g.
- 5.2411e-06 prot_Q6C2W9 [cytoplasm] + pmet_y000176 [mitochondrion] => 2 H+ [mitochondrion] + indole-3-acetate [mitochondrion] + NADH [mitochondrion]. aldehyde dehydrogenase (indole-3-acetaldehyde, NAD) (No4), encoded by YALI0F04444g.
- H2O + indol-3-ylacetaldehyde + NADP(+) => pmet_y000177 in the cytoplasm. aldehyde dehydrogenase (indole-3-acetaldehyde, NADP) (arm), encoded by YALI0C03025g or YALI0D07942g or YALI0E00264g or YALI0F04444g.
- 4.1152e-06 prot_Q6CD79 + pmet_y000177 => 2 H+ + indole-3-acetate + NADPH in the cytoplasm. aldehyde dehydrogenase (indole-3-acetaldehyde, NADP) (No1), encoded by YALI0C03025g.
- 5.2411e-06 prot_Q6C9V7 + pmet_y000177 => 2 H+ + indole-3-acetate + NADPH in the cytoplasm. aldehyde dehydrogenase (indole-3-acetaldehyde, NADP) (No2), encoded by YALI0D07942g.
- 4.1152e-06 prot_Q6C7J6 + pmet_y000177 => 2 H+ + indole-3-acetate + NADPH in the cytoplasm. aldehyde dehydrogenase (indole-3-acetaldehyde, NADP) (No3), encoded by YALI0E00264g.
- 5.2411e-06 prot_Q6C2W9 + pmet_y000177 => 2 H+ + indole-3-acetate + NADPH in the cytoplasm. aldehyde dehydrogenase (indole-3-acetaldehyde, NADP) (No4), encoded by YALI0F04444g.
- H2O + indol-3-ylacetaldehyde + NADP(+) => pmet_y000178 in the mitochondrion. aldehyde dehydrogenase (indole-3-acetaldehyde, NADP) (arm), encoded by YALI0C03025g or YALI0D07942g or YALI0E00264g or YALI0F04444g.
- 4.1152e-06 prot_Q6CD79 [cytoplasm] + pmet_y000178 [mitochondrion] => 2 H+ [mitochondrion] + indole-3-acetate [mitochondrion] + NADPH [mitochondrion]. aldehyde dehydrogenase (indole-3-acetaldehyde, NADP) (No1), encoded by YALI0C03025g.
- 5.2411e-06 prot_Q6C9V7 [cytoplasm] + pmet_y000178 [mitochondrion] => 2 H+ [mitochondrion] + indole-3-acetate [mitochondrion] + NADPH [mitochondrion]. aldehyde dehydrogenase (indole-3-acetaldehyde, NADP) (No2), encoded by YALI0D07942g.
- 4.1152e-06 prot_Q6C7J6 [cytoplasm] + pmet_y000178 [mitochondrion] => 2 H+ [mitochondrion] + indole-3-acetate [mitochondrion] + NADPH [mitochondrion]. aldehyde dehydrogenase (indole-3-acetaldehyde, NADP) (No3), encoded by YALI0E00264g.
- 5.2411e-06 prot_Q6C2W9 [cytoplasm] + pmet_y000178 [mitochondrion] => 2 H+ [mitochondrion] + indole-3-acetate [mitochondrion] + NADPH [mitochondrion]. aldehyde dehydrogenase (indole-3-acetaldehyde, NADP) (No4), encoded by YALI0F04444g.
- H2O + NAD + phenylacetaldehyde => pmet_y000185 in the cytoplasm. aldehyde dehydrogenase (phenylacetaldehyde, NAD) (arm), encoded by YALI0C03025g or YALI0D07942g or YALI0E00264g or YALI0F04444g.
- 5.5556e-06 prot_Q6CD79 + pmet_y000185 => 2 H+ + NADH + phenylacetic acid in the cytoplasm. aldehyde dehydrogenase (phenylacetaldehyde, NAD) (No1), encoded by YALI0C03025g.
- 5.2411e-06 prot_Q6C9V7 + pmet_y000185 => 2 H+ + NADH + phenylacetic acid in the cytoplasm. aldehyde dehydrogenase (phenylacetaldehyde, NAD) (No2), encoded by YALI0D07942g.
- 5.5556e-06 prot_Q6C7J6 + pmet_y000185 => 2 H+ + NADH + phenylacetic acid in the cytoplasm. aldehyde dehydrogenase (phenylacetaldehyde, NAD) (No3), encoded by YALI0E00264g.
- 5.2411e-06 prot_Q6C2W9 + pmet_y000185 => 2 H+ + NADH + phenylacetic acid in the cytoplasm. aldehyde dehydrogenase (phenylacetaldehyde, NAD) (No4), encoded by YALI0F04444g.
- 4-aminobutanal + H2O + NAD => pmet_y000201 in the mitochondrion. Aminobutyraldehyde dehydrogenase (arm), encoded by YALI0C03025g or YALI0D07942g or YALI0E00264g or YALI0F04444g.
- 4.1152e-06 prot_Q6CD79 [cytoplasm] + pmet_y000201 [mitochondrion] => gamma-aminobutyrate [mitochondrion] + 2 H+ [mitochondrion] + NADH [mitochondrion]. Aminobutyraldehyde dehydrogenase (No1), encoded by YALI0C03025g.
- 5.2411e-06 prot_Q6C9V7 [cytoplasm] + pmet_y000201 [mitochondrion] => gamma-aminobutyrate [mitochondrion] + 2 H+ [mitochondrion] + NADH [mitochondrion]. Aminobutyraldehyde dehydrogenase (No2), encoded by YALI0D07942g.
- 4.1152e-06 prot_Q6C7J6 [cytoplasm] + pmet_y000201 [mitochondrion] => gamma-aminobutyrate [mitochondrion] + 2 H+ [mitochondrion] + NADH [mitochondrion]. Aminobutyraldehyde dehydrogenase (No3), encoded by YALI0E00264g.
- 5.2411e-06 prot_Q6C2W9 [cytoplasm] + pmet_y000201 [mitochondrion] => gamma-aminobutyrate [mitochondrion] + 2 H+ [mitochondrion] + NADH [mitochondrion]. Aminobutyraldehyde dehydrogenase (No4), encoded by YALI0F04444g.
- putrescine + S-adenosylmethioninamine => pmet_y001001 in the cytoplasm. spermidine synthase (arm), encoded by YALI0E04763g or YALI0E33143g.
- pmet_y001001 + 0.0001462 prot_Q6C706 => 5'-S-methyl-5'-thioadenosine + H+ + spermidine in the cytoplasm. spermidine synthase (No1), encoded by YALI0E04763g.
- S-adenosylmethioninamine + spermidine => pmet_y001002 in the cytoplasm. spermine synthase (arm), encoded by YALI0E04763g or YALI0E33143g.
- 0.0001462 prot_Q6C706 + pmet_y001002 => 5'-S-methyl-5'-thioadenosine + H+ + spermine in the cytoplasm. spermine synthase (No1), encoded by YALI0E04763g.
- H2O + oxygen + spermine => hydrogen peroxide + spermidine + 3-aminopropanal in the cytoplasm. poylamine oxidase (EC 1.5.3.17), encoded by YALI0B23430g. Reaction curated in iYali4.0
- 0.0001462 prot_Q6C3P7 + pmet_y001002 => 5'-S-methyl-5'-thioadenosine + H+ + spermine in the cytoplasm. spermine synthase (No2), encoded by YALI0E33143g.
- pmet_y001001 + 0.0001462 prot_Q6C3P7 => 5'-S-methyl-5'-thioadenosine + H+ + spermidine in the cytoplasm. spermidine synthase (No2), encoded by YALI0E33143g.
- acetaldehyde + H2O + NAD => pmet_y002116 in the cytoplasm. acetaldehyde dehydrogenase (arm), encoded by YALI0C03025g or YALI0D07942g or YALI0E00264g or YALI0F04444g.
- 1.41e-05 prot_Q6CD79 + pmet_y002116 => acetate + H+ + NADH in the cytoplasm. acetaldehyde dehydrogenase (No1), encoded by YALI0C03025g.
- 7.7375e-06 prot_Q6C9V7 + pmet_y002116 => acetate + H+ + NADH in the cytoplasm. acetaldehyde dehydrogenase (No2), encoded by YALI0D07942g.
- 1.41e-05 prot_Q6C7J6 + pmet_y002116 => acetate + H+ + NADH in the cytoplasm. acetaldehyde dehydrogenase (No3), encoded by YALI0E00264g.
- 7.7375e-06 prot_Q6C2W9 + pmet_y002116 => acetate + H+ + NADH in the cytoplasm. acetaldehyde dehydrogenase (No4), encoded by YALI0F04444g.
- H+ + L-aspartate => pmet_y300062 in the cytoplasm. L-aspartate 1-carboxy-lyase (beta-alanine-forming) (arm), encoded by YALI0F08415g or YALI0C16753g.
- 3.6075e-05 prot_Q6C2F2 + pmet_y300062 => beta-alanine + carbon dioxide in the cytoplasm. L-aspartate 1-carboxy-lyase (beta-alanine-forming) (No1), encoded by YALI0F08415g.
- pmet_y300062 + 3.6075e-05 prot_Q6CBP5 => beta-alanine + carbon dioxide in the cytoplasm. L-aspartate 1-carboxy-lyase (beta-alanine-forming) (No2), encoded by YALI0C16753g.
- 2-oxoglutarate + gamma-aminobutyrate + 1.8038e-05 prot_Q6C5G6 => L-glutamate + succinic semialdehyde in the cytoplasm. 4-aminobutyrate transaminase (No1), encoded by YALI0E18238g.
- H+ + L-glutamate + 4.6874e-06 prot_Q6C2F2 => carbon dioxide + gamma-aminobutyrate in the cytoplasm. glutamate decarboxylase (No1), encoded by YALI0F08415g.